Glycogen biosynthesis in Alkalibacterium pelagium

Class: Glycan biosynthesis. Proteins placed by automatic annotation (unreviewed entries).

Member: glucose-1-phosphate adenylyltransferase (EC 2.7.7.27). Genes: glgC (SAMN04488099_101177, A0A1H7F8C2)
  alpha-D-glucose 1-phosphate + ATP + H(+) = ADP-alpha-D-glucose + diphosphate [RHEA:12120]
Member: starch synthase (EC 2.4.1.21). Genes: glgA (SAMN04488099_101179, A0A1H7F3H4)
  [(1->4)-alpha-D-glucosyl](n) + ADP-alpha-D-glucose = [(1->4)-alpha-D-glucosyl](n+1) + ADP + H(+) [RHEA:18189]
Other members. Genes: glgB (SAMN04488099_101176, A0A1H7F3L5)
